Protoheme biosynthesis in Hoylesella enoeca

Class: Porphyrin-containing compound metabolism. Proteins placed by automatic annotation (unreviewed entries).

Member: coproporphyrinogen III oxidase (coproporphyrin-forming) (EC 1.3.3.15). Genes: AS203_10070 (A0A0S2KMS1)
  coproporphyrinogen III + 3 O2 = coproporphyrin III + 3 H2O2 [RHEA:43436]
